Organism: Methylorubrum populi BJ001. Proteins placed by automatic annotation (unreviewed entries).

Sub-pathway: XMP from IMP
Step 1 of 1: IMP dehydrogenase (EC 1.1.1.205). Genes: guaB (Mpop_3122, B1ZGP2)
  IMP + NAD(+) + H2O = XMP + NADH + H(+) [RHEA:11708]

Pathway: XMP biosynthesis via de novo pathway (purine metabolism) in Methylorubrum populi BJ001.
